ecModel (Yeast-Species-GEMs, ec_Komagataella_pastoris_GEM): Citrate cycle (TCA cycle)
Organism: Komagataella pastoris (genes given as their S. cerevisiae orthologs)
31 reactions and 22 genes.

1. citrate synthase, peroxisomal (No1)
   acetyl-CoA [peroxisome] + H2O [peroxisome] + oxaloacetate [peroxisome] + 1.6633e-06 prot_P00890 [cytoplasm] => citrate [peroxisome] + coenzyme A [peroxisome] + H+ [peroxisome]
   Genes: CIT1

2. isocitrate dehydrogenase (NADP+), peroxisomal (No1)
   isocitrate [peroxisome] + NADP(+) [peroxisome] + 1.0893e-06 prot_P21954 [cytoplasm] => 2-oxoglutarate [peroxisome] + carbon dioxide [peroxisome] + NADPH [peroxisome]
   Genes: IDP1

3. pyruvate carboxylase (No1)
   ATP + bicarbonate + pyruvate + 4.6296e-06 prot_P32327 => ADP + H+ + oxaloacetate + phosphate  (cytoplasm)
   Genes: PYC2

4. phosphoenolpyruvate carboxykinase (No1)
   ATP + oxaloacetate + 7.3099e-06 prot_P10963 => ADP + carbon dioxide + phosphoenolpyruvate  (cytoplasm)
   Genes: PCK1

5. pyruvate dehydrogenase (No1)
   coenzyme A [mitochondrion] + NAD [mitochondrion] + pyruvate [mitochondrion] + 5.7156e-07 prot_P09624 [cytoplasm] + 5.7156e-07 prot_P12695 [cytoplasm] + 5.7156e-07 prot_P16387 [cytoplasm] + 5.7156e-07 prot_P16451 [cytoplasm] + 5.7156e-07 prot_P32473 [cytoplasm] => acetyl-CoA [mitochondrion] + carbon dioxide [mitochondrion] + NADH [mitochondrion]
   Genes: PDB1 and PDA1 and LPD1 and PDX1 and LAT1

6. citrate synthase (No1)
   acetyl-CoA [mitochondrion] + H2O [mitochondrion] + oxaloacetate [mitochondrion] + 1.6633e-06 prot_P00890 [cytoplasm] => citrate [mitochondrion] + coenzyme A [mitochondrion] + H+ [mitochondrion]
   Genes: CIT1

7. citrate to cis-aconitate(3-) (No1)
   citrate [mitochondrion] + 5.2411e-05 prot_P39533 [cytoplasm] => cis-aconitate [mitochondrion] + H2O [mitochondrion]
   Genes: ACO2

8. cis-aconitate(3-) to isocitrate (No1)
   cis-aconitate [mitochondrion] + H2O [mitochondrion] + 5.3419e-05 prot_P39533 [cytoplasm] => isocitrate [mitochondrion]
   Genes: ACO2

9. isocitrate dehydrogenase (NAD+) (No1)
   isocitrate [mitochondrion] + NAD [mitochondrion] + 9.2593e-06 prot_P28241 [cytoplasm] + 9.2593e-06 prot_P28834 [cytoplasm] => 2-oxoglutarate [mitochondrion] + carbon dioxide [mitochondrion] + NADH [mitochondrion]
   Genes: IDH1 and IDH2

10. oxoglutarate dehydrogenase (lipoamide) (No1)
   2-oxoglutarate [mitochondrion] + H+ [mitochondrion] + lipoamide [mitochondrion] + 4.2801e-07 prot_P09624 [cytoplasm] + 4.2801e-07 prot_P19262 [cytoplasm] + 4.2801e-07 prot_P20967 [cytoplasm] => carbon dioxide [mitochondrion] + S(8)-succinyldihydrolipoamide [mitochondrion]
   Genes: KGD2 and LPD1 and KGD1

11. oxoglutarate dehydrogenase (dihydrolipoamide S-succinyltransferase) (No1)
   coenzyme A [mitochondrion] + S(8)-succinyldihydrolipoamide [mitochondrion] + 3.0899e-07 prot_P09624 [cytoplasm] + 3.0899e-07 prot_P19262 [cytoplasm] + 3.0899e-07 prot_P20967 [cytoplasm] => dihydrolipoamide [mitochondrion] + succinyl-CoA [mitochondrion]
   Genes: KGD2 and LPD1 and KGD1

12. glycine-cleavage complex (lipoamide) (No1)
   dihydrolipoamide [mitochondrion] + NAD [mitochondrion] + 3.0899e-07 prot_P09624 [cytoplasm] + 3.0899e-07 prot_P19262 [cytoplasm] + 3.0899e-07 prot_P20967 [cytoplasm] => H+ [mitochondrion] + lipoamide [mitochondrion] + NADH [mitochondrion]
   Genes: KGD2 and LPD1 and KGD1

13. succinate-CoA ligase (ADP-forming) (No1)
   ADP [mitochondrion] + phosphate [mitochondrion] + succinyl-CoA [mitochondrion] + 1.382e-06 prot_P53312 [cytoplasm] + 1.382e-06 prot_P53598 [cytoplasm] => ATP [mitochondrion] + coenzyme A [mitochondrion] + succinate [mitochondrion]
   Genes: LSC2 and LSC1

14. succinate dehydrogenase (ubiquinone-6) (No1)
   succinate [mitochondrion] + ubiquinone-6 [mitochondrion] + 1.0684e-06 prot_P21801 [cytoplasm] + 1.0684e-06 prot_P33421 [cytoplasm] + 1.0684e-06 prot_P37298 [cytoplasm] + 1.0684e-06 prot_Q00711 [cytoplasm] => fumarate [mitochondrion] + ubiquinol-6 [mitochondrion]
   Genes: SDH4 and SDH1 and SDH3 and SDH2

15. fumarase (No1)
   fumarate [mitochondrion] + H2O [mitochondrion] + 2.4155e-07 prot_P08417 [cytoplasm] => (S)-malate [mitochondrion]
   Genes: FUM1

16. malate dehydrogenase (No1)
   (S)-malate [mitochondrion] + NAD [mitochondrion] + 2.4345e-07 prot_P17505 [cytoplasm] => H+ [mitochondrion] + NADH [mitochondrion] + oxaloacetate [mitochondrion]
   Genes: MDH1

17. malate dehydrogenase (reversible) (No1)
   H+ [mitochondrion] + NADH [mitochondrion] + oxaloacetate [mitochondrion] + 2.2844e-09 prot_P17505 [cytoplasm] => (S)-malate [mitochondrion] + NAD [mitochondrion]
   Genes: MDH1

18. fumarase (reversible) (No1)
   (S)-malate [mitochondrion] + 6.0386e-07 prot_P08417 [cytoplasm] => fumarate [mitochondrion] + H2O [mitochondrion]
   Genes: FUM1

19. succinate dehydrogenase (ubiquinone-6) (reversible) (No1)
   fumarate [mitochondrion] + ubiquinol-6 [mitochondrion] + 3.4897e-06 prot_P21801 [cytoplasm] + 3.4897e-06 prot_P33421 [cytoplasm] + 3.4897e-06 prot_P37298 [cytoplasm] + 3.4897e-06 prot_Q00711 [cytoplasm] => succinate [mitochondrion] + ubiquinone-6 [mitochondrion]
   Genes: SDH4 and SDH1 and SDH3 and SDH2

20. isocitrate dehydrogenase (No1)
   isocitrate [mitochondrion] + NADP(+) [mitochondrion] + 1.0893e-06 prot_P21954 [cytoplasm] => 2-oxoglutarate [mitochondrion] + carbon dioxide [mitochondrion] + NADPH [mitochondrion]
   Genes: IDP1

21. cis-aconitate(3-) to isocitrate (reversible) (No1)
   isocitrate [mitochondrion] + 0.00025253 prot_P39533 [cytoplasm] => cis-aconitate [mitochondrion] + H2O [mitochondrion]
   Genes: ACO2

22. citrate to cis-aconitate(3-) (reversible) (No1)
   cis-aconitate [mitochondrion] + H2O [mitochondrion] + 5.3419e-05 prot_P39533 [cytoplasm] => citrate [mitochondrion]
   Genes: ACO2

23. citrate to cis-aconitate(3-), cytoplasmic (No1)
   citrate + 5.2411e-05 prot_P39533 => cis-aconitate + H2O  (cytoplasm)
   Genes: ACO2

24. cis-aconitate(3-) to isocitrate (No1)
   cis-aconitate + H2O + 5.3419e-05 prot_P39533 => isocitrate  (cytoplasm)
   Genes: ACO2

25. isocitrate dehydrogenase (NADP) (No1)
   isocitrate + NADP(+) + 1.0893e-06 prot_P21954 => 2-oxoglutarate + carbon dioxide + NADPH  (cytoplasm)
   Genes: IDP1

26. cis-aconitate(3-) to isocitrate (reversible) (No1)
   isocitrate + 0.00025253 prot_P39533 => cis-aconitate + H2O  (cytoplasm)
   Genes: ACO2

27. citrate to cis-aconitate(3-), cytoplasmic (reversible) (No1)
   cis-aconitate + H2O + 5.3419e-05 prot_P39533 => citrate  (cytoplasm)
   Genes: ACO2

28. fumarase, cytoplasmic (No1)
   fumarate + H2O + 2.4155e-07 prot_P08417 => (S)-malate  (cytoplasm)
   Genes: FUM1

29. fumarase, cytoplasmic (reversible) (No1)
   (S)-malate + 6.0386e-07 prot_P08417 => fumarate + H2O  (cytoplasm)
   Genes: FUM1

30. itaconate-CoA ligase (ADP-forming) (No1)
   ATP [mitochondrion] + coenzyme A [mitochondrion] + itaconate [mitochondrion] + 4.7241e-06 prot_P53312 [cytoplasm] + 4.7241e-06 prot_P53598 [cytoplasm] => ADP [mitochondrion] + itaconyl-CoA [mitochondrion] + phosphate [mitochondrion]
   Genes: LSC2 and LSC1

31. itaconate-CoA ligase (ADP-forming) (reversible) (No1)
   ADP [mitochondrion] + itaconyl-CoA [mitochondrion] + phosphate [mitochondrion] + 1.2626e-05 prot_P53312 [cytoplasm] + 1.2626e-05 prot_P53598 [cytoplasm] => ATP [mitochondrion] + coenzyme A [mitochondrion] + itaconate [mitochondrion]
   Genes: LSC2 and LSC1

Genes: ACO2, CIT1, FUM1, KGD2, LPD1, KGD1, IDH1, IDH2, IDP1, LSC2, LSC1, MDH1, PCK1, PYC2, PDB1, PDA1, PDX1, LAT1, SDH4, SDH1, SDH3, SDH2